Organism: Danio rerio

Inferred computationally, by protein orthology, from the curated human pathway; names of forms and residue numbers follow that pathway's proteins.

Steps in order:

Reaction 1: Tryptophan is hydroxylated
Equation: BH4 + L-Trp + O2 → 5HTP + 4aOH-BH4
Takes place in: cytosol
Enzyme or catalyst: TPH:Fe++, tryptophan 5-monooxygenase activity (EC 1.14.16.4)
Where:
  BH4 = sapropterin
  L-Trp = L-tryptophan zwitterion
  5HTP = 5-hydroxy-L-tryptophan zwitterion
  4aOH-BH4 = 4a-hydroxy-L-erythro-5,6,7,8-tetrahydrobiopterin
  TPH:Fe++ = complex of Fe2+, TPH1 (tph1a)
PMID: 12379098, 12511643, 10872454
Followed by: step 2

Reaction 2: Decarboxylation of 5-hydroxytryptophan forms serotonin
Equation: 5HTP → 5HT + CO2
Takes place in: cytosol
Enzyme or catalyst: DDC dimer, aromatic-L-amino-acid decarboxylase activity (EC 4.1.1.28)
Where:
  5HT = serotonin(1+)
  DDC dimer = complex of 2 PXLP-DDC
  PXLP-DDC: with N6-pyridoxal phosphate-L-lysine at 303
PMID: 2590185, 1540578
Followed by: step 3

Reaction 3: N-acetylation of serotonin
Equation: 5HT + Ac-CoA → Ac5HT + CoA-SH
Takes place in: cytosol
Enzyme or catalyst: aanat1, aralkylamine N-acetyltransferase activity (EC 2.3.1.87)
Where:
  Ac-CoA = acetyl-CoA(4-)
  Ac5HT = N-acetylserotonin
  CoA-SH = coenzyme A(4-)
PMID: 8661026
Followed by: step 4

Reaction 4: Methylation of N-acetyl-5-HT to form melatonin
Equation: SAM + Ac5HT → SAH + H+ + MLT
Takes place in: cytosol
Enzyme or catalyst: asmt2, S-methyltransferase activity (EC 2.1.1)
Where:
  SAM = S-adenosyl-L-methionine zwitterion
  SAH = S-adenosyl-L-homocysteine zwitterion
  MLT = melatonin
PMID: 7989373

Participating genes (4): aanat1, asmt2, ddc, tph1a

Name of the pathway: Serotonin and melatonin biosynthesis
Reactome R-DRE-209931; GO: indolalkylamine biosynthetic process (GO:0046219)

Parent pathway: Metabolism of amine-derived hormones

PMID: 16942634, 18155917